Organism: Amaranthus hypochondriacus
Source: AhypochondriacusCyc enzyme list, placed on PMN pathways by enzyme name (computationally predicted pathway/genome database)

Reactions in order:
1. formaldehyde + glutathione => S-(hydroxymethyl)glutathione (EC 4.4.1.22; spontaneous)
2. S-(hydroxymethyl)glutathione + NAD(P)+ => S-formylglutathione + NAD(P)H + H+ (EC 1.1.1.284)
   enzyme: S-(hydroxymethyl)glutathione dehydrogenase, encoded by AH013007, AH021903
3. S-formylglutathione + H2O => H+ + formate + glutathione (EC 3.1.2.12)
   enzyme: S-formylglutathione hydrolase, encoded by AH020412

Genes (3): AH013007, AH021903, AH020412

This is the pathway formaldehyde oxidation II (glutathione-dependent)

Identifier: PWY-1801
Synonyms: formaldehyde oxidation II (GSH-dependent)
Pathway class: Formaldehyde Oxidation
Evidence in the reference record: experimental

Summary (from the reference record of this pathway):
This pathway is required for the detoxification of formaldehyde and occurs in both bacteria and eukaryotes. Two enzymes involved in this pathway have been characterized in Arabidopsis thaliana: S-formylglutathione hydrolase [PMID 11888210] and glutathione-dependent formaldehyde dehydrogenase [PMID 8944774, 17087482].
